Methylglyoxal degradation in Vibrio mytili

Class: Secondary metabolite metabolism. Proteins placed by automatic annotation (unreviewed entries).

Sub-pathway: (R)-lactate from methylglyoxal
Step 1 of 2: lactoylglutathione lyase (EC 4.4.1.5). Genes: SU60_16640 (A0A0C3HP93)
  (R)-S-lactoylglutathione = methylglyoxal + glutathione [RHEA:19069]
